A KEGG organism pathway
Organism: Aeromonas caviae (Prokaryotes > Bacteria > other Gammaproteobacteria > Aeromonas)
Genes are placed on KEGG's reference pathway by orthology. The organism may not use every step.
Only part of this genome's gene assignments is listed here.

## Reaction sequence 1
1) Sulfate <=> Adenylyl sulfate. ATP + Sulfate <=> Diphosphate + Adenylyl sulfate (R00529, EC 2.7.7.4). Catalysed by sulfate adenylyltransferase subunit 1: VI35_03525; sulfate adenylyltransferase subunit 2: VI35_03520.
2) Adenylyl sulfate => 3'-Phosphoadenylyl sulfate. ATP + Adenylyl sulfate <=> ADP + 3'-Phosphoadenylyl sulfate (R00509, EC 2.7.1.25). Catalysed by adenylylsulfate kinase: cysC (VI35_03535).
3) 3'-Phosphoadenylyl sulfate => Sulfite. Thioredoxin + 3'-Phosphoadenylyl sulfate <=> Thioredoxin disulfide + Sulfite + Adenosine 3',5'-bisphosphate (R02021, EC 1.8.4.8). Catalysed by phosphoadenosine phosphosulfate reductase: VI35_04570.
4) Sulfite <=> Hydrogen sulfide. Hydrogen sulfide + 3 NADP+ + 3 H2O <=> Sulfite + 3 NADPH + 3 H+ (R00858, EC 1.8.1.2). Catalysed by sulfite reductase (NADPH) flavoprotein alpha-component: VI35_04580.

## Further reactions
- 3-(Methylthio)propanoate => 3-(Methylthio)propanoyl-CoA. ATP + 3-(Methylthio)propanoate + CoA <=> AMP + Diphosphate + 3-(Methylthio)propanoyl-CoA (R10820, EC 6.2.1.44). Catalysed by 3-(methylthio)propionyl---CoA ligase: VI35_10495.
- O-Acetyl-L-serine + Hydrogen sulfide => L-Cysteine. O-Acetyl-L-serine + Hydrogen sulfide <=> L-Cysteine + Acetate (R00897, EC 2.5.1.47). Catalysed by cysteine synthase: cysK (VI35_14700).
- 3'-Phosphoadenylyl sulfate => Adenylyl sulfate. 3'-Phosphoadenylyl sulfate + H2O <=> Adenylyl sulfate + Orthophosphate (R00508, EC 3.1.3.7). Catalysed by 3'(2'), 5'-bisphosphate nucleotidase: cysQ (VI35_02920), cysQ (VI35_03835).
- O-Succinyl-L-homoserine + Hydrogen sulfide => Succinate + L-Homocysteine. O-Succinyl-L-homoserine + Hydrogen sulfide <=> L-Homocysteine + Succinate (R01288, EC 2.5.1.48). Catalysed by cystathionine gamma-synthase: metB (VI35_02945).
- Thiosulfate => Sulfite. Thiosulfate + Cyanide ion <=> Sulfite + Thiocyanate (R01931, EC 2.8.1.1). Catalysed by thiosulfate sulfurtransferase: VI35_20885.
- Tetrathionate => Thiosulfate. Tetrathionate + 2 e- <=> 2 Thiosulfate (R10150). Catalysed by tetrathionate reductase subunit A: VI35_16180; tetrathionate reductase subunit C: VI35_16185.
- L-Homoserine => O-Succinyl-L-homoserine. Succinyl-CoA + L-Homoserine <=> CoA + O-Succinyl-L-homoserine (R01777, EC 2.3.1.46). Catalysed by homoserine O-succinyltransferase/O-acetyltransferase: VI35_19015.

## Other genes on the map
- VI35_17585: sulfate ABC transporter ATP-binding protein [K02045; EC 7.3.2.3]
- cysW (VI35_17590): sulfate ABC transporter permease subunit CysW [K02047]
- VI35_13955: sulfate ABC transporter substrate-binding protein [K02048]
- tauB (VI35_14100): taurine transporter ATP-binding subunit [K10831; EC 7.6.2.7]
- VI35_14095: taurine ABC transporter substrate-binding protein [K15551]
- VI35_14105: taurine transporter subunit [K15552]
- VI35_17605: sulfate ABC transporter substrate-binding protein [K23163]

The pathway described above: Sulfur metabolism - Aeromonas caviae
KEGG pathway acav00920
Class: Metabolism > Energy metabolism
